Organism: Petrimonas mucosa ING2-E5A, genome GCF_900095795.1 (Bacteroidota); 6 of 9 orthologous groups of one pathway present.

- LpxA, Acyl-[acyl carrier protein]--UDP-N-acetylglucosamine O-acyltransferase (COG1043; EC 2.3.1.129): ING2E5A_RS05345 (WP_071136520.1, 262 aa)
- LpxC, UDP-3-O-acyl-N-acetylglucosamine deacetylase (COG0774; EC 3.5.1.108): ING2E5A_RS05350 (WP_071136521.1, 459 aa)
- LpxD, UDP-3-O-[3-hydroxymyristoyl] glucosamine N-acyltransferase (COG1044; EC 2.3.1.191): ING2E5A_RS05355 (WP_071136522.1, 345 aa)
- LpxB, Lipid A disaccharide synthetase (COG0763; EC 2.4.1.182): ING2E5A_RS03315 (WP_071136181.1, 377 aa)
- LpxK, Tetraacyldisaccharide-1-P 4'-kinase (Lipid A 4'-kinase) (COG1663; EC 2.7.1.130): ING2E5A_RS04890 (WP_071136437.1, 372 aa)
- LpxP, Palmitoleoyl-ACP: Kdo2-lipid-IV acyltransferase (COG1560; EC 2.3.1.242): ING2E5A_RS10195 (WP_071137314.1, 300 aa)
Not found in this genome: KdsA (COG2877), KdsB (COG1212), KdtA (COG1519)

Pathway or system: Lipid A biosynthesis.
